Pathway: Endocrine and other factor-regulated calcium reabsorption - Camelus bactrianus (Bactrian camel)
KEGG pathway cbai04961
Organism: Camelus bactrianus (Bactrian camel) (Eukaryotes > Animals > Mammals > Artiodactyla)
Derived from the reference map by orthology, which does not show that the pathway is active here.
Class: Organismal Systems > Excretory system

Calcium (Ca2+) is essential for numerous physiological functions including intracellular signalling processes, neuronal excitability, muscle contraction and bone formation. Therefore, its homeostasis is finely maintained through the coordination of intestinal absorption, renal reabsorption, and bone resorption. In kidney, the late part of the distal convoluted tubule (DCT) and the connecting tubule (CNT) are the site of active Ca2+ transport and precisely regulate Ca2+ reabsorption. Following Ca2+ entry through TRPV5, Ca2+ bound to calbindin-D28K diffuses to the basolateral side, where it is extruded into the blood compartment through NCX1 and to a lesser extent PMCA1b. In the urinary compartment, both klotho and tissue kallikrein (TK) increase the apical abundance of TRPV5. In the blood compartment, PTH, 1,25(OH)2D3 and estrogen increase the transcription and protein expression of the luminal Ca2+ channels, calbindins, and the extrusion systems.

## Interactions and regulation (reference wiring, genes placed by orthology)
- Key: -> activation, -| inhibition, => induced expression, =| repressed expression, --- binding, -+- dissociation, ..> indirect effect, -/- lost interaction, ... state change.
- PTH -> PTH1R
- PTH1R -> GNAS/105071802 [GNAS]
- GNAS/105071802 [GNAS] -> ADCY6/ADCY9
- ADCY6/ADCY9 -> 3',5'-Cyclic AMP
- 3',5'-Cyclic AMP -> PRKACA/PRKACB
- PRKACA/PRKACB -> TRPV5 (phosphorylation)
- Calcitriol --- VDR
- VDR => TRPV5; CALB1; SLC8A2/SLC8A3/SLC8A1
- Estradiol-17beta --- ESR1
- ESR1 => TRPV5; CALB1; ATP2B1 group (ATP2B1, ATP2B2, ATP2B4, ATP2B3); SLC8A2/SLC8A3/SLC8A1
- RAB11A --- TRPV5
- TRPV5 --- RAB11A
- KL -> ATP1A3 group (ATP1A3, ATP1A1, ATP1B3, ATP1B1, ATP1B4, ATP1B2, 105069515 [ATP1A], 105069516 [ATP1A])
- ATP1A3 group -> SLC8A2/SLC8A3/SLC8A1 (indirect effect)
- KLK1 -> BDKRB2
- BDKRB2 -> GNAQ
- GNAQ -> PLCB3 group (PLCB3, PLCB2, PLCB4, PLCB1)
- PLCB3 group -> Diacylglycerol
- Diacylglycerol -> PRKCA/PRKCB/PRKCG
- PRKCA/PRKCB/PRKCG -> TRPV5 (phosphorylation)
- KL -> TRPV5
- Calcium cation --- CALB1
- Calcium cation -+- CALB1

## Genes
- KLK1 (105062677): kallikrein-1-like [K01325; EC 3.4.21.35]
- DNM1 (105065976): dynamin-1 [K01528; EC 3.6.5.5]
- DNM3 (105070340): dynamin-3 [K01528; EC 3.6.5.5]
- ATP1A3 (105062463): sodium/potassium-transporting ATPase subunit alpha-3 isoform X1 [K01539; EC 7.2.2.13]
- 105069515: sodium/potassium-transporting ATPase subunit alpha-2 isoform X1 [K01539; EC 7.2.2.13]
- 105069516: sodium/potassium-transporting ATPase subunit alpha-4 [K01539; EC 7.2.2.13]
- ATP1A1 (105079466): sodium/potassium-transporting ATPase subunit alpha-1 [K01539; EC 7.2.2.13]
- ATP1B3 (105066824): sodium/potassium-transporting ATPase subunit beta-3 [K01540]
- ATP1B1 (105068071): sodium/potassium-transporting ATPase subunit beta-1 [K01540]
- ATP1B4 (105075952): protein ATP1B4 isoform X1 [K01540]
- ATP1B2 (105077514): sodium/potassium-transporting ATPase subunit beta-2 [K01540]
- PRKCA (105063941): protein kinase C alpha type [K02677; EC 2.7.11.13]
- BDKRB2 (105079911): B2 bradykinin receptor [K03916]
- PRKACA (105068302): cAMP-dependent protein kinase catalytic subunit alpha isoform X1 [K04345; EC 2.7.11.11]
- PRKACB (105075498): cAMP-dependent protein kinase catalytic subunit beta isoform X1 [K04345; EC 2.7.11.11]
- PTH1R (105072915): parathyroid hormone receptor 1 [K04585]
- 105071802: guanine nucleotide-binding protein G(s) subunit alpha [K04632]
- GNAS (105071803): neuroendocrine secretory protein 55 [K04632]
- GNAQ (105067298): guanine nucleotide-binding protein G(q) subunit alpha [K04634]
- CLTA (105067350): clathrin light chain A isoform X1 [K04644]
- CLTB (105062056): clathrin light chain B [K04645]
- CLTC (105065851): clathrin heavy chain 1 isoform X1 [K04646]
- TRPV5 (105070577): transient receptor potential cation channel subfamily V member 5 [K04974]
- PTH (105076616): parathyroid hormone [K05261]
- SLC8A2 (105062734): sodium/calcium exchanger 2 [K05849]
- SLC8A3 (105074715): sodium/calcium exchanger 3 [K05849]
- SLC8A1 (105078993): sodium/calcium exchanger 1 isoform X1 [K05849]
- ATP2B1 (105067005): plasma membrane calcium-transporting ATPase 1 [K05850; EC 7.2.2.10]
- ATP2B2 (105067459): plasma membrane calcium-transporting ATPase 2 [K05850; EC 7.2.2.10]
- ATP2B4 (105074573): plasma membrane calcium-transporting ATPase 4 [K05850; EC 7.2.2.10]
- ATP2B3 (105076090): LOW QUALITY PROTEIN: plasma membrane calcium-transporting ATPase 3 [K05850; EC 7.2.2.10]
- PLCB3 (105070632): 1-phosphatidylinositol 4,5-bisphosphate phosphodiesterase beta-3 [K05858; EC 3.1.4.11]
- PLCB2 (105077045): 1-phosphatidylinositol 4,5-bisphosphate phosphodiesterase beta-2 [K05858; EC 3.1.4.11]
- PLCB4 (105082996): 1-phosphatidylinositol 4,5-bisphosphate phosphodiesterase beta-4 [K05858; EC 3.1.4.11]
- PLCB1 (105082997): 1-phosphatidylinositol 4,5-bisphosphate phosphodiesterase beta-1 isoform X1 [K05858; EC 3.1.4.11]
- RAB11A (105069393): LOW QUALITY PROTEIN: ras-related protein Rab-11A [K07904]
- ADCY6 (105076187): adenylate cyclase type 6 [K08046; EC 4.6.1.1]
- ADCY9 (105064797): adenylate cyclase type 9 [K08049; EC 4.6.1.1]
- VDR (105076170): vitamin D3 receptor [K08539]
- ESR1 (105077329): estrogen receptor [K08550]
- AP2A1 (105062647): AP-2 complex subunit alpha-1 isoform X1 [K11824]
- AP2A2 (105069705): AP-2 complex subunit alpha-2 [K11824]
- AP2B1 (105064283): AP-2 complex subunit beta isoform X1 [K11825]
- AP2M1 (105063354): AP-2 complex subunit mu [K11826]
- AP2S1 (105062554): AP-2 complex subunit sigma [K11827]
- KL (105066220): klotho [K14756; EC 3.2.1.31]
- CALB1 (105064734): calbindin [K14757]
- PRKCB (105073669): LOW QUALITY PROTEIN: protein kinase C beta type [K19662; EC 2.7.11.13]
- PRKCG (105074322): protein kinase C gamma type [K19663; EC 2.7.11.13]
- DNM2 (105068392): dynamin-2-like [K23484; EC 3.6.5.5]
- 105078337: dynamin-2 [K23484; EC 3.6.5.5]
